# Propanoyl-CoA Degradation (PW686198)

Organism: Tatumella ptyseos ATCC 33301
Category: Metabolic
Propagated by homology from PW002057

## Description
The degradation of propanoyl-CoA starts with propanoyl-CoA undergoing a decarboxylase reaction by reacting with hydrogen carbonate and ATP resulting in the release of a phosphate, an ADP, a hydrogen ion and an S-methylmalonyl-CoA. This compound in turn reacts through an epimerase reaction resulting in the release of a R-methylmalonyl-CoA. This compound in turn can undergo a reversible reaction through a methylmalonyl-CoA mutase resulting in the release of a succinyl-CoA. This compound can be converted back to R-methylmalonyl-CoA through a methylmalonyl-CoA mutase. Methylmalonyl-CoA can then be converted into propanoyl-CoA through a methylmalonyl CoA decarboxylase . This compound in turn reacts with a succinate through a propionyl-CoA succinate CoA transferase resulting in the release of a propanoate and a succinyl-CoA.

## Proteins
GTP pyrophosphokinase; RELA

## Genes in the diagram
relA, GTPT_2874, GTPT_1623

## Compounds and other labels in the diagram
Adenosine diphosphate; Adenosine triphosphate; Adenosylcobalamin; Carbon dioxide; Hydrogen carbonate; Hydrogen Ion; Phosphate; Propionic acid; Propionyl-CoA; Protein; R-Methylmalonyl-CoA; S-Methylmalonyl-CoA; Succinic acid; Succinyl-CoA